Selenocompound metabolism - Bengtsoniella intestinalis
KEGG pathway bie00450
Organism: Bengtsoniella intestinalis (Prokaryotes > Bacteria > Clostridia > Bengtsoniella)
Derived from the reference map by orthology, which does not show that the pathway is active here.
Only part of this genome's gene assignments is listed here.
Class: Metabolism > Metabolism of other amino acids

Reactions
Hydrogen selenide => Selenophosphoric acid. ATP + Hydrogen selenide + H2O <=> AMP + Selenophosphoric acid + Orthophosphate (R03595, EC 2.7.9.3). Catalysed by selenide, water dikinase: selD (RFF05_10735).
Selenate => Adenylyl selenate. ATP + Selenate <=> Diphosphate + Adenylyl selenate (R04929, EC 2.7.7.4). Catalysed by sulfate adenylyltransferase subunit 2: RFF05_06715.
L-Selenomethionine => Selenomethionyl-tRNA(Met). ATP + L-Selenomethionine + tRNA(Met) <=> AMP + Diphosphate + Selenomethionyl-tRNA(Met) (R04773, EC 6.1.1.10). Catalysed by methionyl-tRNA synthetase: metG (RFF05_10710).
Selenate => Selenite. Selenite + H2O + Ferricytochrome c <=> Selenate + Ferrocytochrome c (R07229, EC 1.97.1.9). Catalysed by putative selenate reductase: ygfK (RFF05_01955).
